A KEGG organism pathway
Organism: Arthrobacter sunyaminii (Prokaryotes > Bacteria > Actinomycetota > Arthrobacter)
The steps and any description are KEGG's general ones. This genome's genes are matched to them by orthology.

[Reaction sequence 1 (genes listed for only part of it)]
1. Phenylacetic acid => Phenylacetyl-CoA. ATP + Phenylacetic acid + CoA <=> AMP + Diphosphate + Phenylacetyl-CoA (R02539, EC 6.2.1.30). Catalysed by phenylacetate-CoA ligase: paaF (KG104_15370).
2. Phenylacetyl-CoA => 2-(1,2-Epoxy-1,2-dihydrophenyl)acetyl-CoA. Phenylacetyl-CoA + Oxygen + NADPH + H+ <=> 2-(1,2-Epoxy-1,2-dihydrophenyl)acetyl-CoA + H2O + NADP+ (R09838, EC 1.14.13.149). Catalysed by ring-1,2-phenylacetyl-CoA epoxidase subunit PaaA: paaA (KG104_15340); ring-1,2-phenylacetyl-CoA epoxidase subunit PaaB: paaB (KG104_15335); ring-1,2-phenylacetyl-CoA epoxidase subunit PaaC: paaC (KG104_15330); ring-1,2-phenylacetyl-CoA epoxidase subunit PaaD: paaJ (KG104_15325); ring-1,2-phenylacetyl-CoA epoxidase subunit PaaE: paaK (KG104_15320).
3. 2-(1,2-Epoxy-1,2-dihydrophenyl)acetyl-CoA <=> 2-Oxepin-2(3H)-ylideneacetyl-CoA (R09837, EC 5.3.3.18). Catalysed by 2-(1,2-epoxy-1,2-dihydrophenyl)acetyl-CoA isomerase: KG104_10175.
4. 2-Oxepin-2(3H)-ylideneacetyl-CoA => 3-Oxo-5,6-dehydrosuberyl-CoA semialdehyde. 2-Oxepin-2(3H)-ylideneacetyl-CoA + H2O <=> 3-Oxo-5,6-dehydrosuberyl-CoA semialdehyde (R09836, EC 3.3.2.12). Catalysed by oxepin-CoA hydrolase / 3-oxo-5,6-dehydrosuberyl-CoA semialdehyde dehydrogenase: paaZ (KG104_15390).
5. 3-Oxo-5,6-dehydrosuberyl-CoA semialdehyde => 3-Oxo-5,6-dehydrosuberyl-CoA. 3-Oxo-5,6-dehydrosuberyl-CoA semialdehyde + NADP+ + H2O <=> 3-Oxo-5,6-dehydrosuberyl-CoA + NADPH + H+ (R09820, EC 1.2.1.91). Catalysed by oxepin-CoA hydrolase / 3-oxo-5,6-dehydrosuberyl-CoA semialdehyde dehydrogenase: paaZ.
6. 3-Oxo-5,6-dehydrosuberyl-CoA => 5-Carboxy-2-pentenoyl-CoA. 3-Oxo-5,6-dehydrosuberyl-CoA + CoA <=> 5-Carboxy-2-pentenoyl-CoA + Acetyl-CoA (R09839, EC 2.3.1.223). Catalysed by 2-(1,2-epoxy-1,2-dihydrophenyl)acetyl-CoA isomerase: KG104_10175.
7. 5-Carboxy-2-pentenoyl-CoA => (3S)-3-Hydroxyadipyl-CoA. 5-Carboxy-2-pentenoyl-CoA + H2O <=> (3S)-3-Hydroxyadipyl-CoA (R06942, EC 4.2.1.17). Catalysed by enoyl-CoA hydratase: KG104_10145.
8. (3S)-3-Hydroxyadipyl-CoA => 3-Oxoadipyl-CoA. (3S)-3-Hydroxyadipyl-CoA + NAD+ <=> 3-Oxoadipyl-CoA + NADH + H+ (R06941, EC 1.1.1.157). Catalysed by 3-hydroxybutyryl-CoA dehydrogenase: KG104_15425, KG104_17290.
9. 3-Oxoadipyl-CoA => Succinyl-CoA. Reaction R00829. No gene is listed for this step.

[Reaction sequence 2 (genes listed for only part of it)]
1. trans-Cinnamate => cis-3-(3-Carboxyethenyl)-3,5-cyclohexadiene-1,2-diol. trans-Cinnamate + Oxygen + NADH + H+ <=> cis-3-(3-Carboxyethenyl)-3,5-cyclohexadiene-1,2-diol + NAD+ (R06783, EC 1.14.12.19). Catalysed by 3-phenylpropionate/trans-cinnamate dioxygenase ferredoxin reductase component: KG104_02000; 3-phenylpropionate/trans-cinnamate dioxygenase subunit alpha: KG104_01745; 3-phenylpropionate/trans-cinnamate dioxygenase ferredoxin component: KG104_16300, KG104_01750.
2. cis-3-(3-Carboxyethenyl)-3,5-cyclohexadiene-1,2-diol => trans-2,3-Dihydroxycinnamate. cis-3-(3-Carboxyethenyl)-3,5-cyclohexadiene-1,2-diol + NAD+ <=> trans-2,3-Dihydroxycinnamate + NADH + H+ (R06785, EC 1.3.1.87). Catalysed by 2,3-dihydroxy-2,3-dihydrophenylpropionate dehydrogenase: KG104_01765.
3. From the substrate of step 1: trans-Cinnamate => trans-3-Hydroxycinnamate. Reaction R06781. No gene is listed for this step.
4. trans-3-Hydroxycinnamate => trans-2,3-Dihydroxycinnamate. trans-3-Hydroxycinnamate + Oxygen + NADH + H+ <=> trans-2,3-Dihydroxycinnamate + H2O + NAD+ (R06787, EC 1.14.13.127). Catalysed by 3-(3-hydroxy-phenyl)propionate hydroxylase: KG104_01705.
5. trans-2,3-Dihydroxycinnamate => 2-Hydroxy-6-ketononatrienedioate. trans-2,3-Dihydroxycinnamate + Oxygen <=> 2-Hydroxy-6-ketononatrienedioate (R06788, EC 1.13.11.16). Catalysed by 2,3-dihydroxyphenylpropionate 1,2-dioxygenase: KG104_01730.
6. 2-Hydroxy-6-ketononatrienedioate => 2-Hydroxy-2,4-pentadienoate. Reaction R06789. No gene is listed for this step.
7. 2-Hydroxy-2,4-pentadienoate => 4-Hydroxy-2-oxopentanoate. 2-Hydroxy-2,4-pentadienoate + H2O <=> 4-Hydroxy-2-oxopentanoate (R02601, EC 4.2.1.80). Catalysed by 2-keto-4-pentenoate hydratase: KG104_04180, KG104_01725.
8. 4-Hydroxy-2-oxopentanoate => Acetaldehyde. Acetaldehyde + Pyruvate <=> 4-Hydroxy-2-oxopentanoate (R00750, EC 4.1.3.39). Catalysed by 4-hydroxy 2-oxovalerate aldolase: dmpG (KG104_04170), dmpG (KG104_01715).
9. Acetaldehyde <=> Acetyl-CoA. Acetaldehyde + CoA + NAD+ <=> Acetyl-CoA + NADH + H+ (R00228, EC 1.2.1.10). Catalysed by acetaldehyde dehydrogenase: KG104_04175, KG104_01720.

[Further reactions]
3-(2,3-Dihydroxyphenyl)propanoate => 2-Hydroxy-6-oxonona-2,4-diene-1,9-dioate. 3-(2,3-Dihydroxyphenyl)propanoate + Oxygen <=> 2-Hydroxy-6-oxonona-2,4-diene-1,9-dioate (R04376, EC 1.13.11.16). Catalysed by 2,3-dihydroxyphenylpropionate 1,2-dioxygenase: KG104_01730.
3-(3-Hydroxyphenyl)propanoic acid => 3-(2,3-Dihydroxyphenyl)propanoate. 3-(3-Hydroxyphenyl)propanoic acid + Oxygen + NADH + H+ <=> 3-(2,3-Dihydroxyphenyl)propanoate + H2O + NAD+ (R06786, EC 1.14.13.127). Catalysed by 3-(3-hydroxy-phenyl)propionate hydroxylase: KG104_01705.
Phenylpropanoate => cis-3-(Carboxy-ethyl)-3,5-cyclo-hexadiene-1,2-diol. Phenylpropanoate + Oxygen + NADH + H+ <=> cis-3-(Carboxy-ethyl)-3,5-cyclo-hexadiene-1,2-diol + NAD+ (R06782, EC 1.14.12.19). Catalysed by 3-phenylpropionate/trans-cinnamate dioxygenase ferredoxin reductase component: KG104_02000; 3-phenylpropionate/trans-cinnamate dioxygenase subunit alpha: KG104_01745; 3-phenylpropionate/trans-cinnamate dioxygenase ferredoxin component: KG104_16300, KG104_01750.
cis-3-(Carboxy-ethyl)-3,5-cyclo-hexadiene-1,2-diol => 3-(2,3-Dihydroxyphenyl)propanoate. cis-3-(Carboxy-ethyl)-3,5-cyclo-hexadiene-1,2-diol + NAD+ <=> 3-(2,3-Dihydroxyphenyl)propanoate + NADH + H+ (R06784, EC 1.3.1.87). Catalysed by 2,3-dihydroxy-2,3-dihydrophenylpropionate dehydrogenase: KG104_01765.
Phenylacetyl-CoA => Phenylacetic acid. Phenylacetyl-CoA + H2O <=> Phenylacetic acid + CoA (R09840, EC 3.1.2.-). Catalysed by acyl-CoA thioesterase: KG104_15365.
Phenylpyruvate <=> L-Phenylalanine. L-Phenylalanine + 2-Oxoglutarate <=> Phenylpyruvate + L-Glutamate (R00694, EC 2.6.1.1, 2.6.1.9). Catalysed by aspartate aminotransferase: KG104_14510; histidinol-phosphate aminotransferase: KG104_06280, hisC (KG104_15160), KG104_17340.
2-Phenylacetamide => Phenylacetic acid. 2-Phenylacetamide + H2O <=> Phenylacetic acid + Ammonia (R02540, EC 3.5.1.4). Catalysed by amidase: KG104_00380.
L-Phenylalanine => 2-Phenylacetamide. L-Phenylalanine + Oxygen <=> 2-Phenylacetamide + CO2 (R00698, EC 1.11.1.21). Catalysed by catalase-peroxidase: katG (KG104_15020).

The pathway described above: Phenylalanine metabolism - Arthrobacter sunyaminii
KEGG pathway asun00360
Class: Metabolism > Amino acid metabolism
